methylglyoxal degradation IX

Organism: Oryza sativa japonica
Source: OryzaCyc PMN 17 (computationally predicted pathway/genome database)

Identifier: PWY-8458
Pathway class: Methylglyoxal Detoxification
References: PMID 10597025, 35483971

Summary:
General Background Methylglyoxal is produced in small amounts during glycolysis (via glycerone phosphate), fatty acid metabolism (via acetone), and protein metabolism (via aminoacetone). Methylglyoxal is highly toxic, most likely as a result of its interaction with protein side chains (see [PMID 10597025] for a review). There are several pathways for the detoxification of methylglyoxal, based on different enzymes that are able to convert methylglyoxal to less toxic compounds. These enzymes include glyoxalase enzymes, methylglyoxal reductases, aldose reductases, aldehyde reductases and methylglyoxal dehydrogenases. About This Pathway EC 4.2.1.130, often referred to as glyoxylase III, is found in some fungi such as Candida albicans, Schizosaccharomyces pombe, and Saccharomyces cerevisiae [PMID 24302734, 24758716, 26370081], and in bacteria [PMID 35483971]. It converts methylglyoxal to (R)-lactate in a single glutathione (GSH)-independent step. The other known route for this conversion is the two-step GSH-dependent pathway catalyzed by glyoxalase I and II, which is described in methylglyoxal degradation I. In Escherichia coli the activity was attributed to enzymes that function as protein/nucleic acids deglycases. These enzymes repair glyoxal- and methylglyoxal-glycated proteins and nucleotides [PMID 26774339, 28596309].

Steps:
1. (R)-lactate + H+ => methylglyoxal + H2O (EC 4.2.1.130; GLYOXIII-RXN)
   enzyme: D-lactate dehydratase, encoded by Os01g0217800, Os01g0217500, Os11g0591550, Os05g0519600, Os06g0531200, Os04g0671700

Genes (6): Os01g0217800, Os01g0217500, Os11g0591550, Os05g0519600, Os06g0531200, Os04g0671700
